One subsystem of AGORA2 Clostridium viride DSM 6836, a genome-scale metabolic model of Clostridium viride DSM 6836, version 2.01: 11 reactions and 11 genes.

1. adenylsuccinate lyase, EC 4.3.2.2
   N6-(1,2-Dicarboxyethyl)-AMP ⇌ AMP + Fumarate  (cytosol)
   Genes: g.240353.CDS.1985 or g.240353.CDS.1985

2. adenylosuccinate lyase, EC 4.3.2.2
   (S)-2-[5-Amino-1-(5-phospho-D-ribosyl)imidazole-4-carboxamido]succinate ⇌ 5-Amino-1-(5-Phospho-D-ribosyl)imidazole-4-carboxamide + Fumarate  (cytosol)
   Genes: g.240353.CDS.1985 or g.240353.CDS.1985

3. Phosphoribosylaminoimidazolecarboxamide Formyltransferase, EC 2.1.2.3
   10-Formyltetrahydrofolate + 5-Amino-1-(5-Phospho-D-ribosyl)imidazole-4-carboxamide ⇌ 5-Formamido-1-(5-phospho-D-ribosyl)imidazole-4-carboxamide + 5,6,7,8-Tetrahydrofolate  (cytosol)
   Genes: g.240353.CDS.1495 and g.240353.CDS.1495

4. IMP Cyclohydrolase, EC 2.1.2.3, 3.5.4.10
   Water + IMP ⇌ 5-Formamido-1-(5-phospho-D-ribosyl)imidazole-4-carboxamide  (cytosol)
   Genes: g.240353.CDS.1495 and g.240353.CDS.1495

5. Glutamine Phosphoribosyldiphosphate Amidotransferase, EC 2.4.2.14
   L-glutamine + Water + 5-Phospho-alpha-D-ribose 1-diphosphate → L-glutamate + Diphosphate + 5-Phospho-beta-D-ribosylamine  (cytosol)
   Genes: g.240353.CDS.1122 or g.240353.CDS.1492

6. phosphoribosylglycinamide synthetase, EC 6.3.4.13
   ATP + Glycine + 5-Phospho-beta-D-ribosylamine → ADP + N1-(5-Phospho-D-ribosyl)glycinamide + proton + hydrogenphosphate  (cytosol)
   Genes: g.240353.CDS.1341

7. phosphoribosylglycinamide formyltransferase, irreversible, EC 2.1.2.2
   10-Formyltetrahydrofolate + N1-(5-Phospho-D-ribosyl)glycinamide → N2-Formyl-N1-(5-phospho-D-ribosyl)glycinamide + proton + 5,6,7,8-Tetrahydrofolate  (cytosol)
   Genes: g.240353.CDS.1707 or g.240353.CDS.1707

8. Phosphoribosylformylglycinamidine Synthase, EC 6.3.5.3
   ATP + N2-Formyl-N1-(5-phospho-D-ribosyl)glycinamide + L-glutamine + Water → ADP + 2-(Formamido)-N1-(5-phospho-D-ribosyl)acetamidine + L-glutamate + proton + hydrogenphosphate  (cytosol)
   Genes: g.240353.CDS.1487 and unknown gene and g.240353.CDS.1487

9. phosphoribosylaminoimidazole synthase, EC 6.3.3.1
   ATP + 2-(Formamido)-N1-(5-phospho-D-ribosyl)acetamidine → ADP + 5-amino-1-(5-phospho-D-ribosyl)imidazole + 2 proton + hydrogenphosphate  (cytosol)
   Genes: g.240353.CDS.1019 or g.240353.CDS.1019

10. Phosphoribosylaminoimidazole carboxylase, EC 4.1.1.21
   5-amino-1-(5-phospho-D-ribosyl)imidazole + ATP + Bicarbonate → 5-amino-1-(5-phospho-D-ribosyl)imidazole-4-carboxylate + ADP + proton + hydrogenphosphate  (cytosol)
   Genes: unknown gene and g.240353.CDS.1549

11. phosphoribosylaminoimidazolesuccinocarboxamide synthase, EC 6.3.2.6
   5-amino-1-(5-phospho-D-ribosyl)imidazole-4-carboxylate + L-aspartate + ATP → (S)-2-[5-Amino-1-(5-phospho-D-ribosyl)imidazole-4-carboxamido]succinate + ADP + proton + hydrogenphosphate  (cytosol)
   Genes: (g.240353.CDS.568 or g.240353.CDS.1425) or g.240353.CDS.1019

Genes: g.240353.CDS.1985, g.240353.CDS.1495, g.240353.CDS.1549, g.240353.CDS.1707, g.240353.CDS.1122, g.240353.CDS.1492, g.240353.CDS.1341, g.240353.CDS.1019, g.240353.CDS.568, g.240353.CDS.1425, g.240353.CDS.1487

Subsystem: Purine synthesis